MapMan bin: Amino acid metabolism > biosynthesis > aspartate family > aspartate-derived amino acids > lysine
Species: Lolium perenne
Database: MapMan bin assignment (PLAZA 5.0)
Identifier: 4.1.2.2.3
Parent bin: Amino acid metabolism > biosynthesis > aspartate family > aspartate-derived amino acids
Child terms with annotated genes: Amino acid metabolism > biosynthesis > aspartate family > aspartate-derived amino acids > lysine > hydroxy-tetrahydrodihydrodipicolinate synthase (2); Amino acid metabolism > biosynthesis > aspartate family > aspartate-derived amino acids > lysine > hydroxy-tetrahydrodihydrodipicolinate reductase (2); Amino acid metabolism > biosynthesis > aspartate family > aspartate-derived amino acids > lysine > LL-diaminopimelate aminotransferase (1); Amino acid metabolism > biosynthesis > aspartate family > aspartate-derived amino acids > lysine > diaminopimelate epimerase (1); Amino acid metabolism > biosynthesis > aspartate family > aspartate-derived amino acids > lysine > diaminopimelate decarboxylase (1)

Amino acid metabolism > biosynthesis > aspartate family > aspartate-derived amino acids > lysine > hydroxy-tetrahydrodihydrodipicolinate synthase (2):
V3.Lp_chr2_0G11896, V3.Lp_chr2_0G19566

Amino acid metabolism > biosynthesis > aspartate family > aspartate-derived amino acids > lysine > hydroxy-tetrahydrodihydrodipicolinate reductase (2):
V3.Lp_chr4_0G23466, V3.Lp_chr1_0G2202

Amino acid metabolism > biosynthesis > aspartate family > aspartate-derived amino acids > lysine > LL-diaminopimelate aminotransferase (1):
V3.Lp_chr4_0G22274

Amino acid metabolism > biosynthesis > aspartate family > aspartate-derived amino acids > lysine > diaminopimelate epimerase (1):
- V3.Lp_chr5_0G3748

Amino acid metabolism > biosynthesis > aspartate family > aspartate-derived amino acids > lysine > diaminopimelate decarboxylase (1):
- V3.Lp_chr5_0G12570
